Clusters of the STRING functional association network
Organism: Methanococcus maripaludis S2

RIO kinase, and PIN domain: MMP_RS00050, MMP_RS01995, MMP_RS03180, MMP_RS03185, MMP_RS06925
Mixed, incl. RmlC-like jelly roll fold, and PRC-barrel domain: MMP_RS02970, MMP_RS02975, MMP_RS02985, MMP_RS02995, MMP_RS03000, MMP_RS03005, MMP_RS03010, MMP_RS03450, MMP_RS03850, nadX, MMP_RS07345, MMP_RS07350
Mixed, incl. Uncharacterised conserved protein UCP004962, and Cupin domain: MMP_RS02970, MMP_RS02975, MMP_RS02985, MMP_RS02995, MMP_RS03000
Mixed, incl. PRC-barrel domain, and NADP oxidoreductase coenzyme F420-dependent: MMP_RS03450, MMP_RS03850, nadX, MMP_RS07345, MMP_RS07350
Mixed, incl. Immunoglobulin-like fold, and ATP hydrolysis activity: MMP_RS01935, MMP_RS01940, MMP_RS01945, MMP_RS01950, MMP_RS01955, MMP_RS01960
Mixed, incl. Transcription regulator complex, and TFIIEalpha/SarR/Rpc3 HTH domain: MMP_RS02530, MMP_RS02535, MMP_RS02540, MMP_RS02545, MMP_RS02550
Mixed, incl. Coiled coil, and MJ0366-like: MMP_RS01070, MMP_RS02055, MMP_RS02070, yjjX, MMP_RS02440, MMP_RS02455, MMP_RS02460, MMP_RS02465, MMP_RS02470, MMP_RS02475, MMP_RS02480, MMP_RS02485, MMP_RS02495, MMP_RS02500, MMP_RS02505, MMP_RS02510, MMP_RS02515, MMP_RS02520, MMP_RS02660, MMP_RS03885, MMP_RS03890, MMP_RS08995, MMP_RS09000, MMP_RS03895, MMP_RS03900, MMP_RS03905, MMP_RS03910, MMP_RS04015, MMP_RS04020, MMP_RS04025, MMP_RS04030, MMP_RS04035, MMP_RS04040, MMP_RS04045, MMP_RS04055, MMP_RS04060, MMP_RS04065, MMP_RS04070, MMP_RS06145, MMP_RS06150, yneG, MMP_RS06160, MMP_RS09095
Mixed, incl. Coiled coil, and MJ0366-like: MMP_RS02440, MMP_RS02455, MMP_RS02460, MMP_RS02465, MMP_RS02470, MMP_RS02475, MMP_RS02480, MMP_RS02485, MMP_RS02495, MMP_RS02500, MMP_RS02505, MMP_RS02510, MMP_RS02515, MMP_RS02520, MMP_RS03885, MMP_RS03890, MMP_RS08995, MMP_RS09000, MMP_RS03895, MMP_RS03900, MMP_RS03905, MMP_RS03910, MMP_RS04015, MMP_RS04020, MMP_RS04025, MMP_RS04030, MMP_RS04035, MMP_RS04040, MMP_RS04045, MMP_RS04055, MMP_RS04060, MMP_RS04065, MMP_RS04070
Mixed, incl. MJ0366-like, and Core-binding (CB) domain: MMP_RS02475, MMP_RS02480, MMP_RS02485, MMP_RS02495, MMP_RS02500, MMP_RS02505, MMP_RS02510, MMP_RS02515, MMP_RS02520, MMP_RS03885, MMP_RS03890, MMP_RS08995, MMP_RS09000, MMP_RS03895, MMP_RS03900, MMP_RS03905, MMP_RS03910
Mixed, incl. MJ0366-like, and Core-binding (CB) domain: MMP_RS02475, MMP_RS02480, MMP_RS02495, MMP_RS02500, MMP_RS02505, MMP_RS02510
Mixed, incl. MJ0366-like, and Core-binding (CB) domain: MMP_RS03885, MMP_RS03890, MMP_RS03895, MMP_RS03900, MMP_RS03905
Mixed, incl. PEGA domain, and Transmembrane: MMP_RS02440, MMP_RS04015, MMP_RS04020, MMP_RS04025, MMP_RS04030, MMP_RS04035, MMP_RS04040, MMP_RS04045, MMP_RS04055, MMP_RS04060, MMP_RS04065, MMP_RS04070
Mixed, incl. Transmembrane, and P-loop containing nucleoside triphosphate hydrolase: MMP_RS04015, MMP_RS04020, MMP_RS04025, MMP_RS04030, MMP_RS04035, MMP_RS04040, MMP_RS04045
Mixed, incl. Inosine triphosphate pyrophosphatase-like, and Protein processing: MMP_RS01070, MMP_RS02055, MMP_RS02070, yjjX, MMP_RS02660, MMP_RS06145, MMP_RS06150, yneG, MMP_RS06160, MMP_RS09095
Mixed, incl. Inosine triphosphate pyrophosphatase-like, and Protein processing: MMP_RS02055, MMP_RS02070, yjjX, yneG, MMP_RS06160
Mixed, incl. Innate Immune System: MMP_RS01070, MMP_RS02660, MMP_RS06145, MMP_RS06150, MMP_RS09095
Mixed, incl. Protein of unknown function (DUF2283), and HTH ArsR-type DNA-binding domain: MMP_RS00210, MMP_RS01015, MMP_RS01185, MMP_RS02555, MMP_RS02560, MMP_RS02565, MMP_RS06905
Transcription, DNA-templated, and Tetratricopeptide repeats: tfe, tfb, MMP_RS01350, tbp, rpoL, MMP_RS01490, MMP_RS02180, MMP_RS02290, MMP_RS02990, MMP_RS03530, MMP_RS08885, MMP_RS04540, MMP_RS04600, MMP_RS06275, rpoD, rpoN, rpoK, MMP_RS06910, rpoH, rpoB2, rpoB1, rpoA1, rpoA2, rpm, MMP_RS08130, MMP_RS08380
Mostly uncharacterized, incl. STAS domain, and Nucleotidyltransferase domain: MMP_RS01605, MMP_RS02215, MMP_RS02795, MMP_RS02800, MMP_RS02805, MMP_RS02810, MMP_RS02815, MMP_RS03755, MMP_RS03790, MMP_RS03795, MMP_RS03800, MMP_RS03840, MMP_RS03980, MMP_RS03985, MMP_RS04300, MMP_RS04305, MMP_RS04400, MMP_RS04405, MMP_RS04590, MMP_RS04595, MMP_RS04610, MMP_RS04945, MMP_RS05035, MMP_RS06250
Mostly uncharacterized, incl. STAS domain, and Nucleotidyltransferase domain: MMP_RS01605, MMP_RS02215, MMP_RS02795, MMP_RS02800, MMP_RS02805, MMP_RS02810, MMP_RS02815, MMP_RS03790, MMP_RS03840, MMP_RS03980, MMP_RS03985, MMP_RS04300, MMP_RS04305, MMP_RS04400, MMP_RS04405, MMP_RS04945, MMP_RS05035
Mostly uncharacterized, incl. ECF transporter, substrate-specific component, and Winged helix DNA-binding domain superfamily: MMP_RS01605, MMP_RS02215, MMP_RS03790, MMP_RS03840, MMP_RS03980, MMP_RS03985, MMP_RS04300, MMP_RS04305, MMP_RS04400, MMP_RS04405, MMP_RS05035
Uncharacterized: MMP_RS01605, MMP_RS03790, MMP_RS03840, MMP_RS04305, MMP_RS05035
Transcription, DNA-templated: tfe, tfb, MMP_RS01350, tbp, rpoL, MMP_RS02990, MMP_RS06275, rpoD, rpoN, rpoK, rpoH, rpoB2, rpoB1, rpoA1, rpoA2, rpm, MMP_RS08380
Mixed, incl. STAS domain, and Nucleotidyltransferase domain: MMP_RS02795, MMP_RS02800, MMP_RS02805, MMP_RS02810, MMP_RS02815
Mixed, incl. Dimeric alpha-beta barrel, and Armadillo-type fold: MMP_RS03795, MMP_RS03800, MMP_RS04590, MMP_RS04595, MMP_RS04610, MMP_RS06250
RNA polymerase: MMP_RS01350, rpoL, rpoD, rpoN, rpoK, rpoH, rpoB2, rpoB1, rpoA1, rpoA2, rpm
DNA-directed RNA polymerase: MMP_RS01350, rpoD, rpoN, rpoH, rpm
Tetratricopeptide repeats, and RNA methyltransferase activity: MMP_RS02180, MMP_RS03530, MMP_RS08885, MMP_RS04540, MMP_RS04600, MMP_RS06910
Mixed, incl. Peptidyl-proline modification, and DEAD/DEAH box helicase domain: MMP_RS02420, truD2, hel308, MMP_RS05225, ppiB, ppiB-2, engB
Mixed, incl. EKC/KEOPS complex, and Coenzyme A biosynthesis: MMP_RS02210, MMP_RS02335, rpoE2, MMP_RS02345, rps27ae, cgi121
Ribonuclease P complex, and Histone-fold: HMmA, rnp3, rnp2, rnp4, HMmB, rnp1, MMP_RS07420
DNA metabolic process, and Homologous recombination: DP1, priL, MMP_RS00200, MMP_RS00395, priS, MMP_RS00710, rfcB, dnaB, rfcA, nth1, MMP_RS02895, radB, MMP_RS03355, uvrB, uvrC, uvrA, MMP_RS03820, MMP_RS03825, xseA, topA, lig, top6B, exoA, rpa, radA, fen-1, mre11, rad50, MMP_RS07180, smc1, top6A, MMP_RS07790, MMP_RS07795, nfo, recJ, MMP_RS08805, pcnA
DNA replication, and DNA damage sensor activity: DP1, priL, MMP_RS00200, priS, MMP_RS00710, rfcB, dnaB, rfcA, MMP_RS02895, radB, MMP_RS03355, topA, lig, top6B, rpa, radA, fen-1, mre11, rad50, MMP_RS07180, top6A, recJ, MMP_RS08805, pcnA
DNA replication, and DNA damage sensor activity: DP1, priL, MMP_RS00200, priS, MMP_RS00710, rfcB, dnaB, rfcA, radB, MMP_RS03355, topA, lig, rpa, radA, fen-1, mre11, rad50, MMP_RS07180, pcnA
DNA replication: DP1, priL, MMP_RS00200, priS, MMP_RS00710, rfcB, dnaB, rfcA, lig, fen-1, pcnA
DNA replication: DP1, priL, priS, dnaB, fen-1, pcnA
Helix-hairpin-helix DNA-binding motif, class 1, and DNA topoisomerase, type IA, zn finger: MMP_RS03355, topA, rpa, radA, MMP_RS07180
Deoxyribonuclease activity, and HhH-GPD domain: MMP_RS00395, nth1, uvrB, uvrC, uvrA, MMP_RS03820, MMP_RS03825, xseA, exoA, nfo
SOS response, and Exodeoxyribonuclease VII complex: uvrB, uvrC, uvrA, MMP_RS03825, xseA
Zn-dependent metallo-hydrolase RNA specificity domain, and AAA domain: rnj, MMP_RS03635, MMP_RS05900, uppP, minD, MMP_RS07115
